Reactions with no subsystem in unclassified Oscillibacter (metagenomic species pangenome msp_0640) (part 1 of 2)
Subsystem of Gut microbiome atlas model msp_0640, a genome-scale metabolic model of unclassified Oscillibacter (metagenomic species pangenome msp_0640). It holds 403 reactions.

1. Triphosphate phosphohydrolase (rxn00106), EC 3.6.1.25, 3.6.1.1
   Phosphate + PPi => H2O + Triphosphate  (cytosol)

2. ATP:polyphosphate phosphotransferase (rxn00104), EC 2.7.4.1
   ADP + H+ + Triphosphate => ATP + PPi  (cytosol)

3. adenylate kinase (Inorganic triphosphate) (rxn10052), EC 2.7.4.3
   AMP + H+ + Triphosphate <=> ADP + PPi  (cytosol)

4. Adenosine 3',5'-bisphosphate 3'(2')-phosphohydrolase (rxn00137), EC 3.1.3.7
   H2O + Adenosine 3-5-bisphosphate => Phosphate + AMP + H+  (cytosol)

5. S-Adenosyl-L-homocysteine aminohydrolase (rxn00142), EC 3.5.4.28
   NH3 + S-Inosyl-L-homocysteine => H2O + S-Adenosyl-homocysteine + H+  (cytosol)

6. S-Adenosyl-L-methionine:uroporphyrin-III C-methyltransferase (rxn02776), EC 2.1.1.107
   2 S-Adenosyl-L-methionine + 2 H+ + Uroporphyrin III <=> 2 S-Adenosyl-homocysteine + Sirohydrochlorin  (cytosol)

7. S-adenosyl-L-methionine:cobalt-factor-II C20-methyltransferase (rxn04046), EC 2.1.1.151
   S-Adenosyl-L-methionine + Cobalt-precorrin 2 <=> S-Adenosyl-homocysteine + H+ + Cobalt-precorrin 3  (cytosol)

8. uroporphyrinogen methyltransferase (rxn09557), EC 2.1.1.107
   2 S-Adenosyl-L-methionine + UroporphyrinogenIII <=> 2 S-Adenosyl-homocysteine + 4 H+ + Sirohydrochlorin  (cytosol)

9. sirohydrochlorin ferrochelatase (rxn12221)
   Fe2+ + Sirohydrochlorin <=> 2 H+ + Siroheme  (cytosol)

10. Biomass_Bacteria
   54.613 H2O + 59.98 ATP + 0.001787 NAD + 4.5e-05 NADH + 0.000335 NADPH + 0.000112 NADP + 0.000168 CoA + 0.01128 NH3 + 0.000223 FAD + 0.000223 Pyridoxal phosphate + 0.000223 S-Adenosyl-L-methionine + 0.000279 Acetyl-CoA + 0.2557 L-Glutamate + 0.000223 Heme + 0.003008 Mn2+ + 0.5953 Glycine + 0.003008 Zn2+ + 0.4991 L-Alanine + 0.2091 GTP + 0.3334 L-Lysine + 0.2342 L-Aspartate + 0.000223 GSH + 0.00376 Sulfate + 0.2874 L-Arginine + 0.1298 CTP + 0.2557 L-Glutamine + 0.2097 L-Serine + 0.000223 TPP + 0.003008 Cu2+ + 0.1493 L-Methionine + 0.1401 UTP + 0.004512 Ca2+ + 0.05523 L-Tryptophan + 0.18 L-Phenylalanine + 0.134 L-Tyrosine + 3.1e-05 Malonyl-CoA + 9.8e-05 Succinyl-CoA + 0.08899 L-Cysteine + 0.000223 Tetrahydrofolate + 0.004512 Cl- + 0.4378 L-Leucine + 0.02481 dATP + 0.03327 Putrescine + 0.0921 L-Histidine + 0.000223 5-10-Methylenetetrahydrofolate + 0.2148 L-Proline + 0.2342 L-Asparagine + 0.003008 Co2+ + 0.4119 L-Valine + 0.2465 L-Threonine + 0.000223 10-Formyltetrahydrofolate + 0.000223 Chorismate + 0.000223 Riboflavin + 0.02561 dGTP + 0.007519 Mg + 0.006744 Spermidine + 0.2823 L-Isoleucine + 0.000223 5-Methyltetrahydrofolate + 0.02561 dCTP + 0.02481 TTP + 0.000223 Siroheme + 5.5e-05 Bactoprenyl diphosphate + 0.006767 Fe2+ + 0.006767 fe3 + 0.001345 two linked disacharide tripeptide murein units (uncrosslinked, middle of chain) + 0.000605 two disacharide linked murein units, tripeptide crosslinked tetrapeptide (A2pm->D-ala) (middle of chain) + 0.005381 two linked disacharide tetrapeptide murein units (uncrosslinked, middle of chain) + 0.005448 two disacharide linked murein units, tetrapeptide corsslinked tetrapeptide (A2pm->D-ala) (middle of chain) + 0.000673 three disacharide linked murein units (tetrapeptide crosslinked tetrapeptide (A2pm->D-ala) & tetrapeptide corsslinked tetrapeptide (A2pm->D-ala)) (middle of chain) => 59.81 ADP + 58.8062 Phosphate + 0.7498 PPi + 59.81 H+ + Biomass  (cytosol)

11. 2,3-Diaminopropionate ammonia-lyase (rxn00144), EC 4.3.1.15
   H2O + H+ + 2,3-Diaminopropionate => 2 NH3 + Pyruvate  (cytosol)

12. Cystathionine L-homocysteine-lyase (deaminating) (rxn00950), EC 4.4.1.8
   H2O + Cystathionine <=> NH3 + Pyruvate + Homocysteine  (cytosol)

13. pyruvate:[dihydrolipoyllysine-residue (rxn01242), EC 1.2.4.1
   Pyruvate + H+ + Lipoamide => CO2 + S-Acetyldihydrolipoamide  (cytosol)

14. 2-Acetolactate pyruvate-lyase (carboxylating) (rxn02185), EC 2.2.1.6
   TPP + ALCTT <=> Pyruvate + 2-Hydroxyethyl-ThPP  (cytosol)

15. rxn05938, EC 1.2.7.1
   CoA + Pyruvate + Oxidizedferredoxin => CO2 + Acetyl-CoA + H+ + Reducedferredoxin  (cytosol)

16. Acetyl-CoA:maltose O-acetyltransferase (rxn01133), EC 2.3.1.79
   Acetyl-CoA + Maltose => CoA + Acetyl-maltose  (cytosol)

17. Acetyl-CoA:kanamycin-B N6'-acetyltransferase (rxn01379), EC 2.3.1.82
   Acetyl-CoA + Bekanamycin => CoA + H+ + N6'-Acetylkanamycin-B  (cytosol)

18. Acetyl-CoA:chloramphenicol O3-acetyltransferase (rxn02199), EC 2.3.1.28
   Acetyl-CoA + Chloramphenicol => CoA + Chloramphenicol 3-acetate  (cytosol)

19. Acyl-CoA:beta-D-galactoside 6-acetyltransferase (rxn06190), EC 2.3.1.18
   Acetyl-CoA + beta-D-Galactoside => CoA + 6-Acetyl-beta-D-galactoside  (cytosol)

20. Acetyl-CoA:carbon-dioxide ligase (ADP-forming) (rxn06673), EC 6.4.1.2
   Acetyl-CoA + Carboxybiotin-carboxyl-carrier protein => Malonyl-CoA + Holo-[carboxylase]  (cytosol)

21. biotin-carboxyl-carrier-protein:carbon-dioxide ligase (ADP-forming) (rxn06672), EC 6.3.4.14
   ATP + H2CO3 + Holo-[carboxylase] <=> ADP + Phosphate + H+ + Carboxybiotin-carboxyl-carrier protein  (cytosol)

22. D-glucose O-acetyltransferase (rxn08607), EC 2.3.1.79
   Acetyl-CoA + D-Glucose => CoA + 6-Acetyl-D-glucose  (cytosol)

23. Spermidine acetyltransferase (N8) (rxn09265), EC 2.3.1.57
   Acetyl-CoA + Spermidine => CoA + H+ + N8-Acetylspermidine  (cytosol)

24. Spermidine acetyltransferase (spermine) (rxn09949), EC 2.3.1.57
   2 Acetyl-CoA + Spermine => 2 CoA + 2 H+ + N1,N12-Diacetylspermine  (cytosol)

25. alpha-ketoglutarate:CoA ligase (rxn10434), EC 4.1.3.-
   Acetyl-CoA + 2-Oxoglutarate => CoA + H+ + trans-homoaconitate  (cytosol)

26. Acetyl-CoA:histone acetyltransferase (rxn11984), EC 2.3.1.48
   Acetyl-CoA + Histone-L-lysine => CoA + Acetylhistone  (cytosol)

27. acetyl-CoA:phosphinothricin N-acetyltransferase (rxn14279), EC 2.3.1.183
   Acetyl-CoA + Phosphinothricin <=> CoA + N-Acetylphinothricin  (cytosol)

28. L-Glutamate:ferredoxin oxidoreductase (transaminating) (rxn05760), EC 1.4.7.1
   2 L-Glutamate + Oxidizedferredoxin <=> 2-Oxoglutarate + L-Glutamine + 2 H+ + Reducedferredoxin  (cytosol)

29. 4-Hydroxy-L-glutamate:2-oxoglutarate aminotransferase (rxn02339), EC 2.6.1.23, 2.6.1.1
   2-Oxoglutarate + 4-Hydroxy-L-glutamate <=> L-Glutamate + 4-Hydroxy-2-oxoglutarate  (cytosol)

30. 10-Formyltetrahydrofolate:L-glutamate ligase (ADP-forming) (rxn01210), EC 6.3.2.12, 6.3.2.17
   ATP + L-Glutamate + 10-Formyltetrahydrofolate => ADP + Phosphate + H+ + 10-Formyl-THF-L-glutamate  (cytosol)

31. 10-Formyltetrahydrofolyl L-glutamate:L-glutamate gamma-ligase (rxn06882), EC 6.3.2.17
   ATP + L-Glutamate + 10-Formyl-THF-L-glutamate => ADP + Phosphate + H+ + 10-Formyl-THF-polyglutamate  (cytosol)

32. Oxalosuccinate:NADP+ oxidoreductase (decarboxylating) (rxn05794), EC 1.1.1.42
   NADPH + CO2 + 2-Oxoglutarate => NADP + 2 H+ + Oxalosuccinate  (cytosol)

33. 2-oxoglutarate synthase (rev) (rxn05939), EC 1.2.7.3
   CO2 + H+ + Succinyl-CoA + Reducedferredoxin <=> CoA + 2-Oxoglutarate + Oxidizedferredoxin  (cytosol)

34. rxn11732, EC 1.1.1.95
   NADH + 2-Oxoglutarate + H+ => NAD + 2-Hydroxyglutarate  (cytosol)

35. Reduced ferredoxin:H+ oxidoreductase (rxn05759), EC 1.12.7.2
   2 Oxidizedferredoxin + H2 => 2 H+ + 2 Reducedferredoxin  (cytosol)

36. Ferredoxin:NADP+ oxidoreductase (rxn05937), EC 1.18.1.2
   NADP + H+ + Reducedferredoxin <=> NADPH + Oxidizedferredoxin  (cytosol)

37. 2-oxobutanoate:ferredoxin 2-oxidoreductase (CoA-propionylating) (rxn05940), EC 1.2.7.1, 1.2.7.2
   CoA + 2-Oxobutyrate + Oxidizedferredoxin <=> CO2 + H+ + Propionyl-CoA + Reducedferredoxin  (cytosol)

38. 3-(indol-3-yl)pyruvate:ferredoxin oxidoreductase (rxn07193), EC 1.2.7.8
   CO2 + H+ + S-2-(Indol-3-yl)acetyl-CoA + Reducedferredoxin => CoA + Indolepyruvate + Oxidizedferredoxin  (cytosol)

39. PDH2 (rxn10951), EC 1.2.7.1
   CoA + Pyruvate + FMN + H+ => CO2 + Acetyl-CoA + FMNH2  (cytosol)

40. TMDSf (rxn11007), EC 2.1.1.45
   5-10-Methylenetetrahydrofolate + dUMP + FMNH2 <=> FMN + Tetrahydrofolate + dTMP  (cytosol)

41. 5,6,7,8-Tetrahydrofolate:NAD+ oxidoreductase (rxn00685), EC 1.5.1.3
   NAD + Tetrahydrofolate => NADH + 3 H+ + Folate  (cytosol)

42. 5,6,7,8-Tetrahydrofolate:NADP+ oxidoreductase (rxn00687), EC 1.5.1.3
   NADP + Tetrahydrofolate => NADPH + 3 H+ + Folate  (cytosol)

43. glycine-cleavage system (lipoamide) irreversible, mitochondrial (rxn09498), EC 2.1.2.10
   Tetrahydrofolate + S-aminomethyldihydrolipoamide <=> NH3 + 5-10-Methylenetetrahydrofolate + Dihydrolipoamide  (cytosol)

44. 5-Methyltetrahyfrofolate:(acceptor) oxidoreductase (rxn00909), EC 1.5.1.20, 1.7.99.5
   5-10-Methylenetetrahydrofolate + FADH2 <=> FAD + 5-Methyltetrahydrofolate  (cytosol)

45. 5,10-Methylenetetrahydrofolate:tRNA-UpsiC (rxn06459), EC 2.1.1.74
   5-10-Methylenetetrahydrofolate + FADH2 + tRNA UpsiC => FAD + Tetrahydrofolate + tRNA TpsiC  (cytosol)

46. Dihydrolipoamide:NAD+ oxidoreductase (rxn01241), EC 1.8.1.4
   NAD + Dihydrolipoamide <=> NADH + H+ + Lipoamide  (cytosol)

47. 3-methyl-2-oxobutanoate:[dihydrolipoyllysine-residue (rxn01244), EC 1.2.4.4
   H+ + 3-Methyl-2-oxobutanoate + Lipoamide => CO2 + S-(2-Methylpropionyl)-dihydrolipoamide  (cytosol)

48. 4-methyl-2-oxopentanoate:[dihydrolipoyllysine-residue (rxn01245), EC 1.2.4.4
   H+ + 4MOP + Lipoamide => CO2 + S-(3-Methylbutanoyl)-dihydrolipoamide  (cytosol)

49. (S)-3-Methyl-2-oxopentanoate:[dihydrolipoyllysine-residue (rxn02950), EC 1.2.4.4
   H+ + Lipoamide + 3MOP => CO2 + S-(2-Methylbutanoyl)-dihydrolipoamide  (cytosol)

50. 4-methyl-2-oxopentanoate:[dihydrolipoyllysine-residue (rxn06031), EC 1.2.4.4
   H+ + 4MOP + Lipoamide => CO2 + S-(3-Methylbutanoyl)-dihydrolipoamide-E  (cytosol)

51. (S)-3-Methyl-2-oxopentanoate:[dihydrolipoyllysine-residue (rxn06621), EC 1.2.4.4
   H+ + Lipoamide + 3MOP => CO2 + S-(2-Methylbutanoyl)-dihydrolipoamide-E  (cytosol)

52. glycine-cleavage complex (lipoamide), mitochondrial (rxn09499), EC 1.4.4.2
   Glycine + H+ + Lipoamide <=> CO2 + S-aminomethyldihydrolipoamide  (cytosol)

53. Glutaryl-CoA:dihydrolipoamide S-succinyltransferase (rxn01873), EC 2.3.1.61
   Glutaryl-CoA + Dihydrolipoamide <=> CoA + S-Glutaryldihydrolipoamide  (cytosol)

54. rxn90004, EC 2.7.1.40
   Pyruvate + dCTP <=> Phosphoenolpyruvate + dCDP  (cytosol)

55. CTP:pyruvate O2-phosphotransferase (rxn00411), EC 2.7.1.40
   Phosphoenolpyruvate + CDP => Pyruvate + CTP  (cytosol)

56. rxn90005, EC 2.7.1.40
   Pyruvate + TTP <=> Phosphoenolpyruvate + dTDP  (cytosol)

57. UTP:pyruvate O2-phosphotransferase (rxn00460), EC 2.7.1.40
   UDP + Phosphoenolpyruvate => Pyruvate + UTP  (cytosol)

58. UTP:D-fructose-6-phosphate 1-phosphotransferase (rxn00556), EC 2.7.1.11
   UTP + D-fructose-6-phosphate => UDP + D-fructose-1,6-bisphosphate  (cytosol)

59. UTP:Sedoheptulose 7-phosphate 1-phosphotransferase (rxn01347), EC 2.7.1.11
   UTP + Sedoheptulose7-phosphate => UDP + Sedoheptulose 1,7-bisphosphate  (cytosol)

60. UDP-N-acetylglucosamine diphosphorylase (rxn09486), EC 2.7.7.23
   UTP + N-Acetyl-D-glucosamine1-phosphate <=> PPi + UDP-N-acetyl-D-galactosamine  (cytosol)

61. UDP-N-acetyl-D-galactosamine pyrophosphohydrolase (periplasm) (rxn09340), EC 3.6.1.45
   H2O + UDP-N-acetyl-D-galactosamine => UMP + N-Acetyl-D-galactosamine 1-phosphate  (cytosol)

62. UDPMurAc(oyl-L-Ala-D-gamma-Glu-L-Lys-D-Ala-D-Ala):undecaprenyl- (rxn03902), EC 2.7.8.13
   Undecaprenylphosphate + UDP-N-acetylmuramoyl-L-alanyl-D-glutamyl-L-lysyl-D-alanyl-D-alanine <=> UMP + N-acetylmuramoyl-L-alanyl-D-glutamyl-L-lysyl-D-alanyl-D-alanine-diphosphoundecaprenol  (cytosol)

63. UDP-N-acetylglucosamine-N-acetylmuramyl-(pentapeptide)pyrophosphoryl-undecaprenol N-acetylglucosamine transferase (rxn03405), EC 2.4.1.227
   UDP-N-acetylglucosamine + N-acetylmuramoyl-L-alanyl-D-glutamyl-L-lysyl-D-alanyl-D-alanine-diphosphoundecaprenol <=> UDP + Undecaprenyl-diphospho-N-acetylmuramoyl-(N-acetylglucosamine)-L-alanyl-D-glutamyl-L-lysyl-D-alanyl-D-alanine  (cytosol)

64. Undecaprenyl-diphospho-N-acetylmuramoyl-(N-acetylglucosamine)- (rxn03406), EC 6.3.1.2
   ATP + NH3 + Undecaprenyl-diphospho-N-acetylmuramoyl-(N-acetylglucosamine)-L-alanyl-D-glutamyl-L-lysyl-D-alanyl-D-alanine => ADP + Phosphate + H+ + Undecaprenyl-diphospho-N-acetylmuramoyl-(N-acetylglucosamine)-L-alanyl-D-glutaminyl-L-lysyl-D-alanyl-D-alanine  (cytosol)

65. mevalonate kinase (utp) (rxn09614), EC 2.7.1.36
   UTP + Mevalonic acid => UDP + 5-phosphomevalonate  (cytosol)

66. ITP:pyruvate O2-phosphotransferase (rxn00517), EC 2.7.1.40
   Phosphoenolpyruvate + IDP => Pyruvate + ITP  (cytosol)

67. ITP:D-fructose-6-phosphate 1-phosphotransferase (rxn00557), EC 2.7.1.11
   ITP + D-fructose-6-phosphate => IDP + D-fructose-1,6-bisphosphate  (cytosol)

68. adentylate kinase (ITP) (rxn08067), EC 2.7.4.3
   AMP + ITP <=> ADP + IDP  (cytosol)

69. ITP:Sedoheptulose 7-phosphate 1-phosphotransferase (rxn01348), EC 2.7.1.11
   ITP + Sedoheptulose7-phosphate => IDP + Sedoheptulose 1,7-bisphosphate  (cytosol)

70. CTP:D-fructose-6-phosphate 1-phosphotransferase (rxn00554), EC 2.7.1.11
   CTP + D-fructose-6-phosphate => CDP + D-fructose-1,6-bisphosphate  (cytosol)

71. CTP:Sedoheptulose 7-phosphate 1-phosphotransferase (rxn01346), EC 2.7.1.11
   CTP + Sedoheptulose7-phosphate => CDP + Sedoheptulose 1,7-bisphosphate  (cytosol)

72. CDP-diacylglycerol synthetase (n-C12:0) (rxn08306), EC 2.7.7.41
   CTP + 1,2-didodecanoyl-sn-glycerol 3-phosphate <=> PPi + CDP-1,2-didodecanoylglycerol  (cytosol)

73. Phosphatidylglycerol synthase (n-C12:0) (rxn09108), EC 2.7.8.5
   Glycerol-3-phosphate + CDP-1,2-didodecanoylglycerol <=> CMP + Phosphatidylglycerophosphate didodecanoyl  (cytosol)

74. CDP-diacylglycerol synthetase (n-C14:0) (rxn08307), EC 2.7.7.41
   CTP + 1,2-ditetradecanoyl-sn-glycerol 3-phosphate <=> PPi + CDP-1,2-ditetradecanoylglycerol  (cytosol)

75. Phosphatidylglycerol synthase (n-C14:0) (rxn09109), EC 2.7.8.5
   Glycerol-3-phosphate + CDP-1,2-ditetradecanoylglycerol <=> CMP + Phosphatidylglycerophosphate ditetradecanoyl  (cytosol)

76. CDP-diacylglycerol synthetase (n-C14:1) (rxn08308), EC 2.7.7.41
   CTP + 1,2-ditetradec-7-enoyl-sn-glycerol 3-phosphate <=> PPi + CDP-1,2-ditetradec-7-enoylglycerol  (cytosol)

77. Phosphatidylglycerol synthase (n-C14:1) (rxn09110), EC 2.7.8.5
   Glycerol-3-phosphate + CDP-1,2-ditetradec-7-enoylglycerol <=> CMP + Phosphatidylglycerophosphate ditetradec-7-enoyl  (cytosol)

78. CDP-diacylglycerol synthetase (n-C16:0) (rxn08309), EC 2.7.7.41
   CTP + 1,2-dihexadecanoyl-sn-glycerol 3-phosphate <=> PPi + CDP-1,2-dihexadecanoylglycerol  (cytosol)

79. Phosphatidylglycerol synthase (n-C16:0) (rxn09111), EC 2.7.8.5
   Glycerol-3-phosphate + CDP-1,2-dihexadecanoylglycerol => CMP + Phosphatidylglycerophosphate dihexadecanoyl  (cytosol)

80. CDP-diacylglycerol synthetase (n-C16:1) (rxn08310), EC 2.7.7.41
   CTP + 1,2-dihexadec-9-enoyl-sn-glycerol 3-phosphate <=> PPi + CDP-1,2-dihexadec-9-enoylglycerol  (cytosol)

81. Phosphatidylglycerol synthase (n-C16:1) (rxn09112), EC 2.7.8.5
   Glycerol-3-phosphate + CDP-1,2-dihexadec-9-enoylglycerol <=> CMP + Phosphatidylglycerophosphate dihexadec-9-enoyl  (cytosol)

82. CDP-diacylglycerol synthetase (n-C18:0) (rxn08311), EC 2.7.7.41
   CTP + 1,2-dioctadecanoyl-sn-glycerol 3-phosphate <=> PPi + CDP-1,2-dioctadecanoylglycerol  (cytosol)

83. Phosphatidylglycerol synthase (n-C18:0) (rxn09113), EC 2.7.8.5
   Glycerol-3-phosphate + CDP-1,2-dioctadecanoylglycerol <=> CMP + Phosphatidylglycerophosphate dioctadecanoyl  (cytosol)

84. CDP-diacylglycerol synthetase (n-C18:1) (rxn08312), EC 2.7.7.41
   CTP + 1,2-dioctadec-11-enoyl-sn-glycerol 3-phosphate <=> PPi + CDP-1,2-dioctadec-11-enoylglycerol  (cytosol)

85. Phosphatidylglycerol synthase (n-C18:1) (rxn09114), EC 2.7.8.5
   Glycerol-3-phosphate + CDP-1,2-dioctadec-11-enoylglycerol <=> CMP + Phosphatidylglycerophosphate dioctadec-11-enoyl  (cytosol)

86. ribonucleoside-triphosphate reductase (CTP) (flavodoxin) (rxn09237)
   CTP + flavodoxin (reduced) <=> H2O + dCTP + flavodoxin (oxidized)  (cytosol)

87. flavodoxin reductase (NADPH) (rxn08519), EC 1.18.1.2
   NADPH + H+ + flavodoxin (oxidized) <=> NADP + flavodoxin (reduced)  (cytosol)

88. ribonucleoside-triphosphate reductase (ATP) (flavodoxin) (rxn09235)
   ATP + flavodoxin (reduced) <=> H2O + dATP + flavodoxin (oxidized)  (cytosol)

89. rxn90003, EC 2.7.2.3
   H+ + dATP + 3-Phosphoglycerate <=> dADP + 1,3-Bisphospho-D-glycerate  (cytosol)

90. rxn90002, EC 2.7.2.3
   H+ + 3-Phosphoglycerate + dGTP <=> 1,3-Bisphospho-D-glycerate + dGDP  (cytosol)

91. phosphopantothenate-cysteine ligase (rxn10003), EC 6.3.2.5
   CTP + L-Cysteine + 4-phosphopantothenate => Phosphate + H+ + CDP + (R)-4'-Phosphopantothenoyl-L-cysteine  (cytosol)

92. isoheptadecanoyl-phosphatidate cytidylyltransferase (rxn10220), EC 2.7.7.41
   CTP + 1,2-diisoheptadecanoyl-sn-glycerol 3-phosphate <=> PPi + CDP-1,2-diisoheptadecanoylglycerol  (cytosol)

93. isoheptadecanoyl-CDPdiacylglycerol:sn-glycerol-3-phosphate 3-phosphatidyltransferase (rxn10259), EC 2.7.8.5
   Glycerol-3-phosphate + CDP-1,2-diisoheptadecanoylglycerol => CMP + Diisoheptadecanoylphosphatidylglycerophosphate  (cytosol)

94. anteisoheptadecanoyl-phosphatidate cytidylyltransferase (rxn10221), EC 2.7.7.41
   CTP + 1,2-dianteisoheptadecanoyl-sn-glycerol 3-phosphate <=> PPi + CDP-1,2-dianteisoheptadecanoylglycerol  (cytosol)

95. anteisoheptadecanoyl-CDPdiacylglycerol:sn-glycerol-3-phosphate 3-phosphatidyltransferase (rxn10260), EC 2.7.8.5
   Glycerol-3-phosphate + CDP-1,2-dianteisoheptadecanoylglycerol => CMP + Dianteisoheptadecanoylphosphatidylglycerophosphate  (cytosol)

96. isotetradecanoyl-phosphatidate cytidylyltransferase (rxn10222), EC 2.7.7.41
   CTP + 1,2-diisotetradecanoyl-sn-glycerol 3-phosphate <=> PPi + CDP-1,2-diisotetradecanoylglycerol  (cytosol)

97. isotetradecanoyl-CDPdiacylglycerol:sn-glycerol-3-phosphate 3-phosphatidyltransferase (rxn10261), EC 2.7.8.5
   Glycerol-3-phosphate + CDP-1,2-diisotetradecanoylglycerol => CMP + Diisotetradecanoylphosphatidylglycerophosphate  (cytosol)

98. isopentadecanoyl-phosphatidate cytidylyltransferase (rxn10223), EC 2.7.7.41
   CTP + 1,2-diisopentadecanoyl-sn-glycerol 3-phosphate <=> PPi + CDP-1,2-diisopentadecanoylglycerol  (cytosol)

99. isopentadecanoyl-CDPdiacylglycerol:sn-glycerol-3-phosphate 3-phosphatidyltransferase (rxn10262), EC 2.7.8.5
   Glycerol-3-phosphate + CDP-1,2-diisopentadecanoylglycerol => CMP + Diisopentadecanoylphosphatidylglycerophosphate  (cytosol)

100. anteisopentadecanoyl-phosphatidate cytidylyltransferase (rxn10224), EC 2.7.7.41
   CTP + 1,2-dianteisopentadecanoyl-sn-glycerol 3-phosphate <=> PPi + CDP-1,2-dianteisopentadecanoylglycerol  (cytosol)

101. anteisopentadecanoyl-CDPdiacylglycerol:sn-glycerol-3-phosphate 3-phosphatidyltransferase (rxn10263), EC 2.7.8.5
   Glycerol-3-phosphate + CDP-1,2-dianteisopentadecanoylglycerol => CMP + Dianteisopentadecanoylphosphatidylglycerophosphate  (cytosol)

102. isohexadecanoyl-phosphatidate cytidylyltransferase (rxn10225), EC 2.7.7.41
   CTP + 1,2-diisohexadecanoyl-sn-glycerol 3-phosphate <=> PPi + CDP-1,2-diisohexadecanoylglycerol  (cytosol)

103. isohexadecanoyl-CDPdiacylglycerol:sn-glycerol-3-phosphate 3-phosphatidyltransferase (rxn10264), EC 2.7.8.5
   Glycerol-3-phosphate + CDP-1,2-diisohexadecanoylglycerol => CMP + Diisohexadecanoylphosphatidylglycerophosphate  (cytosol)

104. (S)-2-Aceto-2-hydroxybutanoate pyruvate-lyase (carboxylating) (rxn03194), EC 2.2.1.6
   2-Oxobutyrate + 2-Hydroxyethyl-ThPP => TPP + 2-Aceto-2-hydroxybutanoate  (cytosol)

105. D-xylulose-5-phosphate:thiamin diphosphate (rxn04676), EC 2.2.1.1, 2.2.1.3
   TPP + D-Xylulose5-phosphate <=> Glyceraldehyde3-phosphate + 2-(1,2-Dihydroxyethyl)-TPP  (cytosol)

106. D-Sedoheptulose-7-phosphate:thiamin diphosphate (rxn04678), EC 2.2.1.1
   TPP + Sedoheptulose7-phosphate <=> ribose-5-phosphate + 2-(1,2-Dihydroxyethyl)-TPP  (cytosol)

107. Acetamide amidohydrolase (rxn00231), EC 3.5.1.4
   H2O + Acetamide => NH3 + Acetate  (cytosol)

108. O-Acetylhomoserine succinate-lyase (adding cysteine) (rxn03382), EC 2.5.1.48
   Selenocysteine + O-Acetylhomoserine <=> Acetate + H+ + Selenocystathionine  (cytosol)

109. Selenocystathionine Lysteine-lyase (deaminating) (rxn03374), EC 4.4.1.1
   H2O + Selenocystathionine <=> NH3 + 2-Oxobutyrate + Selenocysteine  (cytosol)

110. ATP:D-fructose 6-phosphotransferase (rxn00547), EC 2.7.1.1, 2.7.1.4
   ATP + D-Fructose => ADP + D-fructose-6-phosphate  (cytosol)

111. Pyrophosphate:D-fructose-6-phosphate 1-phosphotransferase (rxn00551), EC 2.7.1.90
   PPi + D-fructose-6-phosphate => Phosphate + H+ + D-fructose-1,6-bisphosphate  (cytosol)

112. D-Glucose-6-phosphate ketol-isomerase (rxn00558), EC 5.3.1.9
   D-glucose-6-phosphate <=> D-fructose-6-phosphate  (cytosol)

113. D-Mannose-6-phosphate ketol-isomerase (rxn00559), EC 5.3.1.8
   D-mannose-6-phosphate <=> D-fructose-6-phosphate  (cytosol)

114. Glycerone phosphate phosphohydrolase (alkaline optimum) (rxn00743), EC 3.1.3.1
   H2O + Glycerone-phosphate => Phosphate + H+ + Glycerone  (cytosol)

115. S-(5-deoxy-D-ribos-5-yl)-L-homocysteine homocysteine-lyase (rxn00955), EC 4.4.1.21
   H2O + S-Ribosylhomocysteine => D-Ribose + Homocysteine  (cytosol)

116. N-D-ribosylpurine ribohydrolase (rxn01683), EC 3.2.2.1
   H2O + Nebularine <=> D-Ribose + Purine  (cytosol)

117. Purine nucleoside:orthophosphate ribosyltransferase (rxn01684), EC 2.4.2.1
   Phosphate + H+ + Nebularine <=> Purine + Ribose 1-phosphate  (cytosol)

118. citrate hydro-lyase (rxn00973), EC 4.2.1.3
   Citrate <=> Isocitrate  (cytosol)

119. butanoate:NAD+ delta2-oxidoreductase (rxn01237), EC 1.3.1.31
   NADH + H+ + 2-Butenoate => NAD + Butyrate  (cytosol)

120. Pyrimidine-5'-nucleotide phosphoribo(deoxyribo)hydrolase (rxn01562), EC 3.2.2.10
   H2O + Pyrimidine 5'-nucleotide => 3 H+ + ribose-5-phosphate + Pyrimidine  (cytosol)

121. NTP phosphohydrolase (rxn01666), EC 3.6.1.15
   H2O + NTP => Phosphate + H+ + NDP  (cytosol)

122. Shikimate:NADP+ 5-oxidoreductase (rxn01741), EC 1.1.1.25
   NADPH + H+ + 5-Dehydroshikimate => NADP + Shikimate  (cytosol)

123. N-Acylneuraminate-9-phosphate phosphohydrolase (rxn01890), EC 3.1.3.29
   H2O + N-Acylneuraminate 9-phosphate => Phosphate + H+ + N-Acylneuraminate  (cytosol)

124. 2-Acyl-sn-glycero-3-phosphocholine acylhydrolase (rxn01982), EC 3.1.1.5
   H2O + 3-Lysolecithin => Carboxylic acid + H+ + Glycerophosphocholine  (cytosol)

125. D-O-Phosphoserine phosphohydrolase (rxn02046), EC 3.1.3.3
   H2O + D-O-Phosphoserine => Phosphate + H+ + D-Serine  (cytosol)

126. 2-Acetolactate methylmutase (rxn02187), EC 5.4.99.3, 1.1.1.86
   2-Oxo-3-hydroxyisovalerate => ALCTT  (cytosol)

127. 3'-Ribonucleotide phosphohydrolase (rxn02195), EC 3.1.3.6
   H2O + 3'-Ribonucleotide => Phosphate + H+ + Ribonucleoside  (cytosol)

128. Nucleoside-2',3'-cyclic-phosphate 3'-nucleotidohydrolase (rxn02454), EC 3.1.4.16
   H2O + 2',3'-Cyclic nucleotide => Nucleoside 3'-phosphate  (cytosol)

129. (S,S)-Butane-2,3-diol:NAD+ oxidoreductase (rxn02632), EC 1.1.1.76
   NAD + (S,S)-2,3-Butanediol <=> NADH + H+ + (S)-Acetoin  (cytosol)

130. N-Acetylmuramoyl-Ala amidohydrolase (rxn02875), EC 3.5.1.28
   H2O + N-Acetylmuramoyl-Ala <=> L-Alanine + N-Acetyl-D-muramoate  (cytosol)

131. N-Acetylmuramoyl-Ala amidohydrolase (rxn14346), EC 3.5.1.28
   H2O + N-Acetylmuramoyl-Ala <=> L-Alanine + N-Acetylmuramate  (cytosol)

132. Trihexosylceramide N-acetylhexosaminohydrolase (rxn02922), EC 3.2.1.52
   H2O + Globoside => N-Acetyl-D-chondrosamine + Trihexosylceramide  (cytosol)

133. 3-Phospho-D-erythronate hydro-lyase (rxn02936), EC 4.2.1.11
   3-Phospho-D-erythronate <=> H2O + Phosphoenol-4-deoxy-3-tetrulosonate  (cytosol)

134. (S)-4-Amino-5-oxopentanoate:NADP+ 5-oxidoreductase (rxn02990), EC 1.2.1.41
   NADP + Phosphate + L-Glutamate1-semialdehyde <=> NADPH + L-Glutamyl 1-phosphate  (cytosol)

135. Androstan-3alpha,17beta-diol:NAD+ oxidoreductase (rxn03008), EC 1.1.1.53
   NADH + H+ + Androstanolone => NAD + Androstan-3alpha,17beta-diol  (cytosol)

136. Glycodeoxycholate amidohydrolase (rxn03094), EC 3.5.1.24
   H2O + Glycodeoxycholate <=> Glycine + Deoxycholate  (cytosol)

137. thiazole phosphate synthesis (xylulose 5-phosphate), yeast-specific (rxn09631)
   Glycine + H+ + L-Cysteine + D-Xylulose5-phosphate + O-Acetyl-L-homoserine => 3 H2O + CO2 + NH3 + Pyruvate + Acetate + GABA + 4-Methyl-5--2-phosphoethyl-thiazole  (cytosol)

138. Taurodeoxycholate amidohydrolase (rxn03095), EC 3.5.1.24
   H2O + Taurodeoxycholate <=> Taurine + Deoxycholate  (cytosol)

139. 1-(1-Alkenyl)-sn-glycero-3-phosphocholine acylhydrolase (rxn03102), EC 3.1.1.5
   H2O + 1-Alkenylglycerophosphocholine => H+ + Glycerophosphocholine + Alkenate  (cytosol)

140. ATP:L-methione S-adenosyltransferase (rxn03264), EC 2.5.1.6
   H2O + ATP + Selenomethionine <=> Phosphate + PPi + Se-Adenosylselenomethionine  (cytosol)

141. dTDP-6-deoxy-L-mannose:NADP+ 4-oxidoreductase (rxn03269), EC 1.1.1.133
   NADPH + H+ + GDP-4-oxo-L-rhamnose => NADP + GDP-L-rhamnose  (cytosol)

142. rxn03282, EC 1.1.1.1
   NAD + 5beta-Cholestane-3alpha,7alpha,26-triol <=> NADH + H+ + 3alpha,7alpha-Dihydroxy-5beta-cholestan-26-al  (cytosol)

143. Se-Adenosylselenohomocysteine hydrolase (rxn03378), EC 3.3.1.1
   H2O + Se-Adenosylselenohomocysteine <=> Adenosine + Selenohomocysteine  (cytosol)

144. Undecaprenyl-diphospho-N-acetylmuramoyl-(N-acetylglucosamine)- (rxn03409), EC 6.3.1.2
   ATP + NH3 + Undecaprenyl-diphospho-N-acetylmuramoyl--N-acetylglucosamine-L-ala-D-glu-meso-2-6-diaminopimeloyl-D-ala-D-ala => ADP + Phosphate + H+ + Undecaprenyl-diphospho-N-acetylmuramoyl-(N-acetylglucosamine)-L-alanyl-D-glutaminyl-meso-2,6-diaminopimeloyl-D-alanyl-D-alanine  (cytosol)

145. Acylneuraminyl hydrolase (rxn03465), EC 3.2.1.18
   H2O + GQ1 => Neu5Ac + GT1b  (cytosol)

146. rxn03467, EC 3.2.1.18
   H2O + GT1b => Neu5Ac + GD1b  (cytosol)

147. rxn03548, EC 1.1.1.1
   trans-3-Chloro-2-propene-1-ol => 2 H+ + 3-Chloroallyl aldehyde  (cytosol)

148. rxn03549, EC 1.1.1.1
   cis-3-Chloro-2-propene-1-ol => 2 H+ + 3-Chloroallyl aldehyde  (cytosol)

149. trans-hexaprenyltranstransferase (rxn03891), EC 2.5.1.30
   Isopentenyldiphosphate + all-trans-Hexaprenyl diphosphate => PPi + all-trans-Heptaprenyl diphosphate  (cytosol)

150. (R)-2-Hydroxyacid:NADP+ oxidoreductase (rxn03964), EC 1.1.1.272
   NADP + (S)-3-Sulfolactate <=> NADPH + H+ + 3-Sulfopyruvate  (cytosol)

151. L-iditol:NAD+ 2-oxidoreductase (rxn04943), EC 1.1.1.14
   NADH + H+ + L-Sorbose => NAD + L-Iditol  (cytosol)

152. di-trans,poly-cis-decaprenyl-diphosphate:isopentenyl-diphosphate (rxn05030), EC 2.5.1.31
   Isopentenyldiphosphate + all trans Decaprenyl diphosphate => PPi + Bactoprenyl diphosphate  (cytosol)

153. murein polymerizing transglycosylase 2 (three linked units) (rxn08958)
   Undecaprenyl-diphospho-N-acetylmuramoyl--N-acetylglucosamine-L-ala-D-glu-meso-2-6-diaminopimeloyl-D-ala-D-ala + two linked disacharide pentapeptide murein units (uncrosslinked, middle of chain) <=> Bactoprenyl diphosphate + three linked disacharide pentapeptide murein units (uncrosslinked, middle of chain)  (cytosol)

154. murein crosslinking transpeptidase 1A:(A2pm->D-ala) (periplasm) (rxn08889)
   three linked disacharide pentapeptide murein units (uncrosslinked, middle of chain) <=> 2 D-Alanine + three disacharide linked murein units (pentapeptide crosslinked tetrapeptide (A2pm->D-ala) tetrapeptide corsslinked tetrapeptide (A2pm->D-ala)) (middle of chain)  (cytosol)

155. murein D,D-carboxypeptidase (murein5px4p) (periplasm) (rxn08890), EC 3.4.16.4
   H2O + two disacharide linked murein units, pentapeptide crosslinked tetrapeptide (A2pm->D-ala) (middle of chain) <=> D-Alanine + two disacharide linked murein units, tetrapeptide corsslinked tetrapeptide (A2pm->D-ala) (middle of chain)  (cytosol)

156. murein D,D-carboxypeptidase (murein5px4px4p) (periplasm) (rxn08891), EC 3.4.16.4
   H2O + three disacharide linked murein units (pentapeptide crosslinked tetrapeptide (A2pm->D-ala) tetrapeptide corsslinked tetrapeptide (A2pm->D-ala)) (middle of chain) <=> D-Alanine + three disacharide linked murein units (tetrapeptide crosslinked tetrapeptide (A2pm->D-ala) & tetrapeptide corsslinked tetrapeptide (A2pm->D-ala)) (middle of chain)  (cytosol)

157. murein D,D-carboxypeptidase (murein5p5p) (periplasm) (rxn08892), EC 3.4.16.4
   H2O + two linked disacharide pentapeptide murein units (uncrosslinked, middle of chain) <=> D-Alanine + two linked disacharide pentapeptide and tetrapeptide murein units (uncrosslinked, middle of chain)  (cytosol)

158. murein D,D-carboxypeptidase (murein5p4p) (periplasm) (rxn08893), EC 3.4.16.4
   H2O + two linked disacharide pentapeptide and tetrapeptide murein units (uncrosslinked, middle of chain) <=> D-Alanine + two linked disacharide tetrapeptide murein units (uncrosslinked, middle of chain)  (cytosol)

159. murein D,D-carboxypeptidase (murein5p3p) (periplasm) (rxn08894), EC 3.4.16.4
   H2O + two linked disacharide pentapeptide and tripeptide murein units (uncrosslinked, middle of chain) <=> D-Alanine + two linked disacharide tetrapeptide and tripeptide murein units (uncrosslinked, middle of chain)  (cytosol)

160. murein L,D-carboxypeptidase (murein4p4p) (periplasm) (rxn08927), EC 3.4.17.13
   H2O + two linked disacharide tetrapeptide murein units (uncrosslinked, middle of chain) <=> D-Alanine + two linked disacharide tetrapeptide and tripeptide murein units (uncrosslinked, middle of chain)  (cytosol)

161. murein L,D-carboxypeptidase (murein4p3p) (periplasm) (rxn08929), EC 3.4.17.13
   H2O + two linked disacharide tetrapeptide and tripeptide murein units (uncrosslinked, middle of chain) <=> D-Alanine + two linked disacharide tripeptide murein units (uncrosslinked, middle of chain)  (cytosol)

162. murein D,D-endopeptidase (murein5px4p) (periplasm) (rxn08897)
   H2O + two disacharide linked murein units, pentapeptide crosslinked tetrapeptide (A2pm->D-ala) (middle of chain) <=> two linked disacharide pentapeptide and tetrapeptide murein units (uncrosslinked, middle of chain)  (cytosol)

163. 5'-ribonucleotide phosphohydrolase (rxn05050), EC 3.1.3.5
   H2O + 5'-Ribonucleotide => Phosphate + H+ + Ribonucleoside  (cytosol)

164. S-prenyl-L-cysteine:oxygen oxidoreductase (rxn05089), EC 1.8.3.5
   H2O + O2 + Prenyl-L-cysteine => H2O2 + L-Cysteine + Prenal  (cytosol)

165. O-Succinyl-L-homoserine succinate-lyase (adding cysteine) (rxn01816), EC 2.5.1.48, 4.2.99.9
   Succinate + Cystathionine <=> L-Cysteine + O-Succinyl-L-homoserine  (cytosol)

166. FACOAL140(ISO) (rxn05247), EC 6.2.1.3
   ATP + CoA + H+ + fa1 => PPi + AMP + fa1coa  (cytosol)

167. G3POA_BS (rxn05269), EC 2.3.1.15
   Glycerol-3-phosphate + 0.1 Palmitoyl-CoA + 0.03 strcoa + 0.03 Myristoyl-CoA + 0.07 fa11coa + 0.17 fa12coa + 0.01 fa1coa + 0.2 fa3coa + 0.34 fa4coa + 0.05 fa6coa <=> CoA + 0.01 1ag3p_BS  (cytosol)

168. glycerol-3-phosphate O-acyltransferase (rxn10410), EC 2.3.1.15
   Glycerol-3-phosphate + 0.1 Palmitoyl-CoA + 0.03 strcoa + 0.03 Myristoyl-CoA + 0.07 Iso-C17:0 CoA + 0.17 Anteiso-C17:0 CoA + 0.01 Iso-C14:0 CoA + 0.2 Iso-C15:0 CoA + 0.34 Anteiso-C15:0 CoA + 0.05 Iso-C16:0 CoA <=> CoA + 0.01 1ag3p_BS  (cytosol)

169. isotetradecanoyl-glycerol-3-phosphate O-acyltransferase (rxn10207), EC 2.3.1.15
   Glycerol-3-phosphate + fa1coa => CoA + 1-isotetradecanoyl-sn-glycerol 3-phosphate  (cytosol)

170. isotetradecanoyl-1-acylglycerol-3-phosphate O-acyltransferase (rxn10216), EC 2.3.1.51
   fa1coa + 1-isotetradecanoyl-sn-glycerol 3-phosphate => CoA + 1,2-diisotetradecanoyl-sn-glycerol 3-phosphate  (cytosol)

171. FACOAL150(anteiso) (rxn05248), EC 6.2.1.3
   ATP + CoA + H+ + fa4 => PPi + AMP + fa4coa  (cytosol)

172. anteisopentadecanoyl-glycerol-3-phosphate O-acyltransferase (rxn10209), EC 2.3.1.15
   Glycerol-3-phosphate + fa4coa => CoA + 1-anteisopentadecanoyl-sn-glycerol 3-phosphate  (cytosol)

173. anteisopentadecanoyl-1-acylglycerol-3-phosphate O-acyltransferase (rxn10218), EC 2.3.1.51
   fa4coa + 1-anteisopentadecanoyl-sn-glycerol 3-phosphate => CoA + 1,2-dianteisopentadecanoyl-sn-glycerol 3-phosphate  (cytosol)

174. FACOAL150(ISO) (rxn05249), EC 6.2.1.3
   ATP + CoA + H+ + fa3 => PPi + AMP + fa3coa  (cytosol)

175. isopentadecanoyl-glycerol-3-phosphate O-acyltransferase (rxn10208), EC 2.3.1.15
   Glycerol-3-phosphate + fa3coa => CoA + 1-isopentadecanoyl-sn-glycerol 3-phosphate  (cytosol)

176. isopentadecanoyl-1-acylglycerol-3-phosphate O-acyltransferase (rxn10217), EC 2.3.1.51
   fa3coa + 1-isopentadecanoyl-sn-glycerol 3-phosphate => CoA + 1,2-diisopentadecanoyl-sn-glycerol 3-phosphate  (cytosol)

177. FACOAL160(ISO) (rxn05250), EC 6.2.1.3
   ATP + CoA + H+ + fa6 => PPi + AMP + fa6coa  (cytosol)

178. isohexadecanoyl-glycerol-3-phosphate O-acyltransferase (rxn10210), EC 2.3.1.15
   Glycerol-3-phosphate + fa6coa => CoA + 1-isohexadecanoyl-sn-glycerol 3-phosphate  (cytosol)

179. isohexadecanoyl-1-acylglycerol-3-phosphate O-acyltransferase (rxn10219), EC 2.3.1.51
   fa6coa + 1-isohexadecanoyl-sn-glycerol 3-phosphate => CoA + 1,2-diisohexadecanoyl-sn-glycerol 3-phosphate  (cytosol)

180. FACOAL170(anteiso) (rxn05251), EC 6.2.1.3
   ATP + CoA + H+ + fa12 => PPi + AMP + fa12coa  (cytosol)

181. anteisoheptadecanoyl-glycerol-3-phosphate O-acyltransferase (rxn10206), EC 2.3.1.15
   Glycerol-3-phosphate + fa12coa => CoA + 1-anteisoheptadecanoyl-sn-glycerol 3-phosphate  (cytosol)

182. anteisoheptadecanoyl-1-acylglycerol-3-phosphate O-acyltransferase (rxn10215), EC 2.3.1.51
   fa12coa + 1-anteisoheptadecanoyl-sn-glycerol 3-phosphate => CoA + 1,2-dianteisoheptadecanoyl-sn-glycerol 3-phosphate  (cytosol)

183. FACOAL170(ISO) (rxn05252), EC 6.2.1.3
   ATP + CoA + H+ + fa11 => PPi + AMP + fa11coa  (cytosol)

184. isoheptadecanoyl-glycerol-3-phosphate O-acyltransferase (rxn10205), EC 2.3.1.15
   Glycerol-3-phosphate + fa11coa => CoA + 1-isoheptadecanoyl-sn-glycerol 3-phosphate  (cytosol)

185. isoheptadecanoyl-1-acylglycerol-3-phosphate O-acyltransferase (rxn10214), EC 2.3.1.51
   fa11coa + 1-isoheptadecanoyl-sn-glycerol 3-phosphate => CoA + 1,2-diisoheptadecanoyl-sn-glycerol 3-phosphate  (cytosol)

186. tetradecanoyl-ACP:[acyl-carrier-protein] transferase (rxn05457), EC 2.3.1.1
   CoA + Myristoyl-ACP <=> Myristoyl-CoA + ACP  (cytosol)

187. myristoyl-glycerol-3-phosphate O-acyltransferase (rxn10203), EC 2.3.1.15
   Glycerol-3-phosphate + Myristoyl-CoA => CoA + 1-tetradecanoyl-sn-glycerol 3-phosphate  (cytosol)

188. 1-tetradecanoyl-sn-glycerol 3-phosphate O-acyltransferase (n-C14:0) (rxn08084), EC 2.3.1.51
   Myristoyl-ACP + 1-tetradecanoyl-sn-glycerol 3-phosphate => ACP + 1,2-ditetradecanoyl-sn-glycerol 3-phosphate  (cytosol)

189. 1-tetradec-7-enoyl-sn-glycerol 3-phosphate O-acyltransferase (n-C14:1) (rxn08085), EC 2.3.1.51
   Tetradecenoyl-ACP + 1-tetradec-7-enoyl-sn-glycerol 3-phosphate <=> ACP + 1,2-ditetradec-7-enoyl-sn-glycerol 3-phosphate  (cytosol)

190. 1-octadec-7-enoyl-sn-glycerol 3-phosphate O-acyltransferase (n-C18:1) (rxn08089), EC 2.3.1.51
   Octadecenoyl-ACP + 1-octadec-11-enoyl-sn-glycerol 3-phosphate <=> ACP + 1,2-dioctadec-11-enoyl-sn-glycerol 3-phosphate  (cytosol)

191. glycerol-3-phosphate acyltransferase (C14:1) (rxn08548), EC 2.3.1.15
   Glycerol-3-phosphate + Tetradecenoyl-ACP <=> ACP + 1-tetradec-7-enoyl-sn-glycerol 3-phosphate  (cytosol)

192. glycerol-3-phosphate acyltransferase (C18:1) (rxn08552), EC 2.3.1.15
   Glycerol-3-phosphate + Octadecenoyl-ACP <=> ACP + 1-octadec-11-enoyl-sn-glycerol 3-phosphate  (cytosol)

193. Lysophospholipase L1 (2-acylglycerophosphotidate, n-C18:1) (periplasm) (rxn08802), EC 3.1.1.5
   H2O + 1-octadec-11-enoyl-sn-glycerol 3-phosphate => H+ + Glycerol-3-phosphate + octadecenoate  (cytosol)

194. glycerol-3-phosphate acyltransferase (C12:0) (rxn08546), EC 2.3.1.15
   Glycerol-3-phosphate + Dodecanoyl-ACP => ACP + 1-dodecanoyl-sn-glycerol 3-phosphate  (cytosol)

195. 1-tetradecanoyl-sn-glycerol 3-phosphate O-acyltransferase (n-C12:0) (rxn08083), EC 2.3.1.51
   Dodecanoyl-ACP + 1-dodecanoyl-sn-glycerol 3-phosphate => ACP + 1,2-didodecanoyl-sn-glycerol 3-phosphate  (cytosol)